Organism: Zostera marina
Source: MapMan bin assignment (PLAZA 5.0)

Circadian clock system (21):
Zosma01g31470, Zosma01g33930, Zosma01g42770, Zosma02g00280, Zosma02g23410, Zosma02g24900, Zosma03g15870, Zosma03g15970, Zosma03g29620, Zosma04g08990, Zosma04g11670, Zosma04g24960, Zosma05g00430, Zosma05g09670, Zosma05g20620, Zosma06g10540, Zosma06g21410, Zosma06g25580, Zosma25g00020, Zosma805g00010, Zosma94g00030

TOR (Target Of Rapamycin) signalling (12):
Zosma01g05560, Zosma04g02580, Zosma02g15550, Zosma06g02840, Zosma02g15200, Zosma06g14310, Zosma02g15190, Zosma01g05550, Zosma01g05530, Zosma06g03500, Zosma01g19160, Zosma01g16280

UPR (Unfolded Protein Response) signalling (12):
Zosma01g14880, Zosma01g23110, Zosma01g27550, Zosma01g31620, Zosma03g21750, Zosma03g26140, Zosma03g29480, Zosma04g21630, Zosma05g19040, Zosma05g33310, Zosma06g02930, Zosma06g03930

RAM of Ace2 and Morphogenesis) signalling (11):
Zosma01g10390, Zosma01g30960, Zosma02g02330, Zosma02g24610, Zosma03g25640, Zosma04g00010, Zosma04g21080, Zosma05g05910, Zosma05g30840, Zosma06g19350, Zosma06g22620

PpGpp (hyperphosphorylated guanylate) signalling (5):
Zosma02g20020 Zosma03g25780 Zosma03g29950 Zosma06g21960 Zosma07g01600

Programmed Cell Death (PCD) system (32):
Zosma01g05590 Zosma01g12680 Zosma01g29660 Zosma01g41260 Zosma02g10870 Zosma02g11000 Zosma02g15390 Zosma02g17990 Zosma02g20430 Zosma03g00840 Zosma03g20130 Zosma03g23630 Zosma03g31400 Zosma03g34750 Zosma04g02970 Zosma04g05260 Zosma04g12760 Zosma04g12770 Zosma04g12860 Zosma04g13900 Zosma05g20830 Zosma06g03400 Zosma06g05700 Zosma06g05710 Zosma06g10810
Zosma06g16630 Zosma06g19130 Zosma06g26850 Zosma07g03580 Zosma07g04580 Zosma07g04850 Zosma256g00090

SnRK1-kinase regulatory system (34):
Zosma01g03040, Zosma01g03050, Zosma01g06460, Zosma01g10440, Zosma01g11820, Zosma01g24510, Zosma01g28090, Zosma01g32820, Zosma01g33900, Zosma01g42610, Zosma01g42620, Zosma01g42900, Zosma02g06020, Zosma02g19440, Zosma03g06760, Zosma03g09730, Zosma03g16510, Zosma03g18610, Zosma03g18800, Zosma03g18950, Zosma03g18960, Zosma03g25410, Zosma04g16670, Zosma04g18940, Zosma04g21400,
Zosma04g26380, Zosma05g03010, Zosma05g05770, Zosma05g14740, Zosma06g05650, Zosma06g16550, Zosma06g21960, Zosma06g25600, Zosma06g29410

Rop-GTPase regulatory system (55):
Zosma01g01460, Zosma01g03920, Zosma01g10370, Zosma01g11170, Zosma01g11360, Zosma01g17500, Zosma01g18620, Zosma01g20400, Zosma01g22180, Zosma01g23220, Zosma01g26290, Zosma01g27270, Zosma01g28800, Zosma01g33700, Zosma01g41080, Zosma02g02010, Zosma02g05490, Zosma02g07130, Zosma02g22610, Zosma03g00310, Zosma03g14020, Zosma03g16160, Zosma03g17740, Zosma03g21280, Zosma03g22310,
Zosma03g24750, Zosma03g26810, Zosma03g26820, Zosma04g01070, Zosma04g02850, Zosma04g06670, Zosma04g21520, Zosma04g26090, Zosma04g26350, Zosma05g04130, Zosma05g04860, Zosma05g06800, Zosma05g13560, Zosma05g19800, Zosma05g24380, Zosma05g25940, Zosma05g28970, Zosma05g31150, Zosma06g10420, Zosma06g11080, Zosma06g13270, Zosma06g16290, Zosma06g18960, Zosma06g19000, Zosma06g19050,
Zosma06g22210, Zosma06g24600, Zosma06g24730, Zosma06g24920, Zosma06g28860

Phosphatidylinositol and inositol phosphate system (77):
Zosma06g26430, Zosma02g16920, Zosma03g36830, Zosma02g20940, Zosma06g22420, Zosma06g20490, Zosma02g19380, Zosma03g35560, Zosma02g21570, Zosma02g25460, Zosma01g09840, Zosma06g21480, Zosma03g33450, Zosma02g24220, Zosma03g28270, Zosma01g33480, Zosma04g01740, Zosma01g10030, Zosma01g01180, Zosma02g19770, Zosma03g28570, Zosma04g26790, Zosma01g17240, Zosma05g34210, Zosma03g02710,
Zosma03g35700, Zosma06g22670, Zosma01g32200, Zosma01g17380, Zosma01g19650, Zosma01g21140, Zosma03g01360, Zosma04g24510, Zosma02g20070, Zosma04g21070, Zosma01g29720, Zosma06g16910, Zosma06g08820, Zosma05g16170, Zosma06g28190, Zosma01g30200, Zosma05g28440, Zosma04g00420, Zosma01g19440, Zosma06g25610, Zosma03g31260, Zosma01g42840, Zosma05g28850, Zosma04g24910, Zosma02g21190,
Zosma03g17510, Zosma03g33740, Zosma01g17400, Zosma01g17310, Zosma04g16250, Zosma05g11250, Zosma06g26300, Zosma03g34950, Zosma06g13170, Zosma02g21660, Zosma01g17340, Zosma04g21460, Zosma05g29200, Zosma01g12090, Zosma04g19000, Zosma06g12840, Zosma01g23660, Zosma06g21380, Zosma01g40440, Zosma04g23450, Zosma05g22090, Zosma01g30350, Zosma02g04740, Zosma03g30950, Zosma01g17410,
Zosma06g04010, Zosma01g17250

Pyrophosphate homeostasis (12):
Zosma01g32510, Zosma02g20520, Zosma02g20530, Zosma02g23720, Zosma03g00580, Zosma03g23210, Zosma05g14940, Zosma05g16090, Zosma06g14770, Zosma06g18470, Zosma06g18820, Zosma06g25700

Calcium-dependent signalling (77):
Zosma01g02330, Zosma01g02340, Zosma01g03930, Zosma01g04280, Zosma01g04870, Zosma01g07720, Zosma01g11870, Zosma01g11910, Zosma01g11940, Zosma01g13280, Zosma01g15140, Zosma01g17590, Zosma01g22480, Zosma01g24470, Zosma01g26440, Zosma01g32830, Zosma01g32850, Zosma01g36630, Zosma01g42850, Zosma02g04630, Zosma02g05970, Zosma02g17260, Zosma02g18430, Zosma02g20830, Zosma02g22050,
Zosma02g22070, Zosma02g22560, Zosma02g23190, Zosma02g24030, Zosma02g24050, Zosma03g02040, Zosma03g03610, Zosma03g06400, Zosma03g10680, Zosma03g13770, Zosma03g14160, Zosma03g16940, Zosma03g17770, Zosma03g21880, Zosma03g22750, Zosma03g23610, Zosma03g25820, Zosma03g29920, Zosma03g29940, Zosma03g29960, Zosma03g30510, Zosma03g31370, Zosma03g35080, Zosma03g36420, Zosma04g05220,
Zosma04g06570, Zosma04g10760, Zosma04g13710, Zosma04g20050, Zosma04g23040, Zosma04g24750, Zosma04g26250, Zosma05g08840, Zosma05g19500, Zosma05g19980, Zosma05g21750, Zosma05g26930, Zosma05g27830, Zosma05g32650, Zosma06g00430, Zosma06g04810, Zosma06g09120, Zosma06g15970, Zosma06g17200, Zosma06g19080, Zosma06g20220, Zosma06g21350, Zosma06g24170, Zosma06g25260, Zosma06g25910,
Zosma06g26240, Zosma851g00030

PEB protein-dependent signalling (13):
Zosma01g23380, Zosma01g13540, Zosma01g37360, Zosma06g06360, Zosma01g14870, Zosma06g00480, Zosma04g08400, Zosma01g37330, Zosma06g26410, Zosma04g17290, Zosma04g24270, Zosma03g21100, Zosma05g25830

G-protein-dependent signalling (11):
Zosma03g30990, Zosma06g06910, Zosma02g20000, Zosma06g23500, Zosma01g30410, Zosma03g32850, Zosma04g18580, Zosma06g02540, Zosma05g01250, Zosma03g25500, Zosma03g25710

MapMan bin: Multi-process regulation
Identifier: 27
Child terms with annotated genes: Multi-process regulation > circadian clock system (21); Multi-process regulation > TOR (Target Of Rapamycin) signalling (12); Multi-process regulation > UPR (Unfolded Protein Response) signalling (12); Multi-process regulation > RAM (Regulation of Ace2 and Morphogenesis) signalling (11); Multi-process regulation > ppGpp (hyperphosphorylated guanylate) signalling (5); Multi-process regulation > Programmed Cell Death (PCD) system (32); Multi-process regulation > SnRK1-kinase regulatory system (34); Multi-process regulation > Rop-GTPase regulatory system (55); Multi-process regulation > phosphatidylinositol and inositol phosphate system (77); Multi-process regulation > pyrophosphate homeostasis (12); Multi-process regulation > calcium-dependent signalling (77); Multi-process regulation > PEB protein-dependent signalling (13); Multi-process regulation > G-protein-dependent signalling (11)
